Organism: Trabulsiella odontotermitis. Proteins placed by automatic annotation (unreviewed entries).

Sub-pathway: GDP-alpha-D-mannose from alpha-D-mannose 1-phosphate (GTP route)
Step 1 of 1: mannose-1-phosphate guanylyltransferase (EC 2.7.7.13). Genes: cpsB (GM31_13800, A0A0L0H0Q6)
  alpha-D-mannose 1-phosphate + GTP + H(+) = GDP-alpha-D-mannose + diphosphate [RHEA:15229]

Pathway: GDP-alpha-D-mannose biosynthesis (nucleotide-sugar biosynthesis) in Trabulsiella odontotermitis.
